Pyruvate metabolism - Shewanella rhizosphaerae
KEGG pathway srhs00620
Organism: Shewanella rhizosphaerae (Prokaryotes > Bacteria > other Gammaproteobacteria > Shewanella)
Derived from the reference map by orthology, which does not show that the pathway is active here.
Class: Metabolism > Carbohydrate metabolism

Pyruvate oxidation, pyruvate => acetyl-CoA (module M00307, complete in this genome)
1. Pyruvate + Thiamin diphosphate => 2-(alpha-Hydroxyethyl)thiamine diphosphate. Pyruvate + Thiamin diphosphate <=> 2-(alpha-Hydroxyethyl)thiamine diphosphate + CO2 (R00014, EC 1.2.4.1). Catalysed by pyruvate dehydrogenase E1 component: aceE (K0I63_17715).
2. 2-(alpha-Hydroxyethyl)thiamine diphosphate + Enzyme N6-(lipoyl)lysine <=> [Dihydrolipoyllysine-residue acetyltransferase] S-acetyldihydrolipoyllysine + Thiamin diphosphate (R03270, EC 1.2.4.1). Catalysed by pyruvate dehydrogenase E1 component: aceE.
3. [Dihydrolipoyllysine-residue acetyltransferase] S-acetyldihydrolipoyllysine <=> Acetyl-CoA + Enzyme N6-(dihydrolipoyl)lysine. Acetyl-CoA + Enzyme N6-(dihydrolipoyl)lysine <=> CoA + [Dihydrolipoyllysine-residue acetyltransferase] S-acetyldihydrolipoyllysine (R02569, EC 2.3.1.12). Catalysed by pyruvate dehydrogenase E2 component (dihydrolipoyllysine-residue acetyltransferase): aceF (K0I63_17710).
* Alternative to steps 1-3: Pyruvate => Acetyl-CoA. Pyruvate + CoA + NAD+ <=> Acetyl-CoA + CO2 + NADH + H+ (R00209, EC 1.2.1.104). Catalysed by pyruvate dehydrogenase E1 component: aceE; dihydrolipoyl dehydrogenase: lpdA (K0I63_17705); pyruvate dehydrogenase E2 component (dihydrolipoyllysine-residue acetyltransferase): aceF.
4. Enzyme N6-(dihydrolipoyl)lysine <=> Enzyme N6-(lipoyl)lysine. Enzyme N6-(dihydrolipoyl)lysine + NAD+ <=> Enzyme N6-(lipoyl)lysine + NADH + H+ (R07618, EC 1.8.1.4). Catalysed by dihydrolipoyl dehydrogenase: lpdA.

Phosphate acetyltransferase-acetate kinase pathway, acetyl-CoA => acetate (module M00579, complete in this genome)
1. Acetyl-CoA <=> Acetyl phosphate. Acetyl-CoA + Orthophosphate <=> CoA + Acetyl phosphate (R00230, EC 2.3.1.8). Catalysed by phosphate acetyltransferase: pta (K0I63_12420).
2. Acetyl phosphate <=> Acetate. ATP + Acetate <=> ADP + Acetyl phosphate (R00315, EC 2.7.2.1). Catalysed by acetate kinase: ackA (K0I63_12415).

CAM (Crassulacean acid metabolism), dark (module M00168, complete in this genome)
1. Phosphoenolpyruvate + CO2 => Oxaloacetate. Orthophosphate + Oxaloacetate <=> H2O + Phosphoenolpyruvate + CO2 (R00345, EC 4.1.1.31). Catalysed by phosphoenolpyruvate carboxylase: ppc (K0I63_01065).
2. Oxaloacetate <=> (S)-Malate. (S)-Malate + NAD+ <=> Oxaloacetate + NADH + H+ (R00342, EC 1.1.1.37). Catalysed by malate dehydrogenase: mdh (K0I63_04475).

Further reactions
* (S)-Malate <=> Pyruvate + CO2. (S)-Malate + NADP+ <=> Pyruvate + CO2 + NADPH + H+ (R00216, EC 1.1.1.40). Catalysed by malate dehydrogenase (oxaloacetate-decarboxylating)(NADP+): K0I63_01960.
* Pyruvate <=> Phosphoenolpyruvate. ATP + Pyruvate + H2O <=> AMP + Phosphoenolpyruvate + Orthophosphate (R00199, EC 2.7.9.2). Catalysed by pyruvate, water dikinase: ppsA (K0I63_07940).
* Phosphoenolpyruvate => Pyruvate. ATP + Pyruvate <=> ADP + Phosphoenolpyruvate (R00200, EC 2.7.1.40). Catalysed by pyruvate kinase: pyk (K0I63_10605).
* Acetyl phosphate => Acetate. Acetyl phosphate + H2O <=> Acetate + Orthophosphate (R00317, EC 3.6.1.7). Catalysed by acylphosphatase: K0I63_08340.
* Acetyl-CoA + Formate <=> Pyruvate. Acetyl-CoA + Formate <=> CoA + Pyruvate (R00212, EC 2.3.1.54). Catalysed by formate C-acetyltransferase: pflB (K0I63_12400).
* Acetate <=> Acetyl adenylate. ATP + Acetate <=> Diphosphate + Acetyl adenylate (R00316, EC 6.2.1.1). Catalysed by acetyl-CoA synthetase: acs (K0I63_07875).
* Acetyl adenylate <=> Acetyl-CoA. Acetyl adenylate + CoA <=> AMP + Acetyl-CoA (R00236, EC 6.2.1.1). Catalysed by acetyl-CoA synthetase: acs.
* Acetyl-CoA => Acetoacetyl-CoA. 2 Acetyl-CoA <=> CoA + Acetoacetyl-CoA (R00238, EC 2.3.1.9). Catalysed by acetyl-CoA C-acetyltransferase: K0I63_08535.
* Acetyl-CoA => (S)-Malate. (S)-Malate + CoA <=> Acetyl-CoA + H2O + Glyoxylate (R00472, EC 2.3.3.9). Catalysed by malate synthase: aceB (K0I63_06410).
* (S)-Malate <=> Pyruvate. (S)-Malate + NAD+ <=> Pyruvate + CO2 + NADH + H+ (R00214, EC 1.1.1.38). Catalysed by malate dehydrogenase (oxaloacetate-decarboxylating): K0I63_15375.
* Acetyl-CoA => Malonyl-CoA. ATP + Acetyl-CoA + HCO3- <=> ADP + Orthophosphate + Malonyl-CoA (R00742, EC 6.4.1.2). Catalysed by acetyl-CoA carboxylase, biotin carboxylase subunit: accC (K0I63_17375); acetyl-CoA carboxylase biotin carboxyl carrier protein: accB (K0I63_17370).
* Acetyl-CoA => alpha-Isopropylmalate. alpha-Isopropylmalate + CoA <=> Acetyl-CoA + 3-Methyl-2-oxobutanoic acid + H2O (R01213, EC 2.3.3.13). Catalysed by 2-isopropylmalate synthase: leuA (K0I63_17965).
* (R)-Lactate => Pyruvate. (R)-Lactate + Acceptor <=> Pyruvate + Reduced acceptor (R00297, EC 1.1.99.6). Catalysed by D-lactate dehydrogenase: K0I63_16250.
* (R)-Lactate <=> Pyruvate. (R)-Lactate + NAD+ <=> Pyruvate + NADH + H+ (R00704, EC 1.1.1.28). Catalysed by D-lactate dehydrogenase: K0I63_04080.
* Oxaloacetate <=> Phosphoenolpyruvate. ATP + Oxaloacetate <=> ADP + Phosphoenolpyruvate + CO2 (R00341, EC 4.1.1.49). Catalysed by phosphoenolpyruvate carboxykinase (ATP): K0I63_18780.
* Phosphoenolpyruvate => Pyruvate. Nucleoside triphosphate + Pyruvate <=> NDP + Phosphoenolpyruvate (R02320, EC 2.7.1.40). Catalysed by pyruvate kinase: pyk.
* Oxaloacetate => Pyruvate. Oxaloacetate + 2 Sodium cation <=> Pyruvate + CO2 + 2 Sodium cation (R12212, EC 7.2.4.2). Catalysed by oxaloacetate decarboxylase (Na+ extruding) subunit alpha: oadA (K0I63_06220); oxaloacetate decarboxylase (Na+ extruding) subunit gamma: K0I63_06215; carboxybiotin decarboxylase: K0I63_06225.
* (S)-Malate <=> Fumarate. (S)-Malate <=> Fumarate + H2O (R01082, EC 4.2.1.2). Catalysed by fumarate hydratase, class I: K0I63_09840; fumarate hydratase, class II: K0I63_00330.
* Fumarate => Succinate. Quinone + Succinate <=> Hydroquinone + Fumarate (R02164, EC 1.3.5.1). Catalysed by succinate dehydrogenase flavoprotein subunit: K0I63_01710; succinate dehydrogenase iron-sulfur subunit: K0I63_01715; succinate dehydrogenase subunit C: K0I63_01700, K0I63_01705.
* Fumarate => Succinate. Succinate + 2 Ferricytochrome c <=> Fumarate + 2 Ferrocytochrome c (R13137, EC 1.3.2.4). Catalysed by fumarate reductase (cytochrome): K0I63_16090.
* Acetaldehyde <=> Acetyl-CoA. Acetaldehyde + CoA + NAD+ <=> Acetyl-CoA + NADH + H+ (R00228, EC 1.2.1.10). Catalysed by acetaldehyde dehydrogenase / alcohol dehydrogenase: adhE (K0I63_09870).
* Acetaldehyde <=> Acetate. Acetaldehyde + NADP+ + H2O <=> Acetate + NADPH + H+ (R00711, EC 1.2.1.-). Catalysed by aldehyde dehydrogenase: K0I63_18510.
* Ethanol <=> Acetaldehyde. Ethanol + NAD+ <=> Acetaldehyde + NADH + H+ (R00754, EC 1.1.1.1). Catalysed by S-(hydroxymethyl)glutathione dehydrogenase / alcohol dehydrogenase: K0I63_07910; acetaldehyde dehydrogenase / alcohol dehydrogenase: adhE; alcohol dehydrogenase: yiaY (K0I63_05920).
* (R)-S-Lactoylglutathione => (R)-Lactate. (R)-S-Lactoylglutathione + H2O <=> Glutathione + (R)-Lactate (R01736, EC 3.1.2.6). Catalysed by hydroxyacylglutathione hydrolase: gloB (K0I63_10975), K0I63_11740.
* (R)-S-Lactoylglutathione <=> Methylglyoxal. (R)-S-Lactoylglutathione <=> Glutathione + Methylglyoxal (R02530, EC 4.4.1.5). Catalysed by lactoylglutathione lyase: gloA (K0I63_10760).

Modules complete in this genome
* Phosphate acetyltransferase-acetate kinase pathway, acetyl-CoA => acetate (M00579)
* CAM (Crassulacean acid metabolism), dark (M00168)
* Pyruvate oxidation, pyruvate => acetyl-CoA (M00307)
